Organism: Brachypodium stacei
Source: PlantRegMap
Method: promoter motif matches that lie in conserved elements or pass the FunTFBS conservation filter

Targets with a functional binding site (FunTFBS) (5):
Brast02G024100 Brast06G239700 Brast10G119400 Brast01G002500 Brast05G101200

Targets with a motif in a conserved element (44):
Brast01G080500, Brast01G149400, Brast01G173800, Brast01G189200, Brast01G272600, Brast01G289400, Brast01G310400, Brast01G349400, Brast01G353000, Brast02G015600, Brast02G015700, Brast02G020400, Brast02G025300, Brast02G051300, Brast02G067200, Brast02G158300, Brast02G158400, Brast02G249000, Brast02G318100, Brast03G019100, Brast03G164300, Brast03G176000, Brast03G204200, Brast03G268400, Brast04G015000,
Brast04G033900, Brast04G084000, Brast04G093500, Brast04G160100, Brast04G208300, Brast04G212500, Brast04G318000, Brast05G035500, Brast05G089200, Brast05G092200, Brast06G167100, Brast07G016700, Brast07G104200, Brast08G238000, Brast09G162500, Brast09G244700, Brast10G053800, Brast10G088100, Brast10G172600

Regulon: Brast09G226400 targets
